EMBL GEMs Halomonas daqiaonensis CGMCC 1 9150: Methylglyoxal Metabolism
Organism: Halomonas daqiaonensis CGMCC 1 9150
4 reactions and 8 genes.
The model file names no subsystems; reactions are grouped by the subsystem or pathway that their identifiers have in BiGG, VMH, KEGG or MetaCyc, so a group may be only a fragment of its pathway.

reaction | equation | compartment | EC | gene rule | PMID
MGSA: Methylglyoxal synthase | Dihydroxyacetone phosphate → Methylglyoxal + Phosphate | cytosol | 4.2.3.3 | WP_089713823.1 or WP_089714883.1 (can also be spontaneous) | -
ALR2: Aldose reductase (methylglyoxal) | H+ + Methylglyoxal + NADPH → Acetol + NADP+ | cytosol | 1.1.1.- | WP_089709739.1 or WP_089712925.1 | -
LGTHL: Lactoylglutathione lyase | Reduced glutathione + Methylglyoxal → (R)-S-Lactoylglutathione | cytosol | 4.4.1.5 | WP_089711039.1 or WP_089713638.1 | -
GLYOX: Hydroxyacylglutathione hydrolase | H2O + (R)-S-Lactoylglutathione → Reduced glutathione + H+ + D-Lactate | cytosol | 3.1.2.6 | WP_089709587.1 or WP_089711833.1 | -

Genes: WP_089709739.1, WP_089712925.1, WP_089709587.1, WP_089711833.1, WP_089711039.1, WP_089713638.1, WP_089713823.1, WP_089714883.1